Organism: Streptomyces himalayensis subsp. aureolus. Proteins placed by automatic annotation (unreviewed entries).

Other members. Genes: shc (H1V43_28145, A0A7W2HIK7)

Pathway: hopanoid biosynthesis (secondary metabolite biosynthesis) in Streptomyces himalayensis subsp. aureolus.
